Organism: Eutrema salsugineum
Source: PlantRegMap
Method: promoter scan with the factor's binding motif, no further support

Genes with the motif in their promoter (312):
Thhalv10000155m.g, Thhalv10000161m.g, Thhalv10000205m.g, Thhalv10000313m.g, Thhalv10000315m.g, Thhalv10000496m.g, Thhalv10000535m.g, Thhalv10000672m.g, Thhalv10000749m.g, Thhalv10000819m.g, Thhalv10001052m.g, Thhalv10001101m.g, Thhalv10001103m.g, Thhalv10001111m.g, Thhalv10001293m.g, Thhalv10001439m.g, Thhalv10001478m.g, Thhalv10001573m.g, Thhalv10001764m.g, Thhalv10001865m.g, Thhalv10002025m.g, Thhalv10002035m.g, Thhalv10002049m.g, Thhalv10002082m.g, Thhalv10002122m.g,
Thhalv10002189m.g, Thhalv10002237m.g, Thhalv10002286m.g, Thhalv10002599m.g, Thhalv10002692m.g, Thhalv10002924m.g, Thhalv10002933m.g, Thhalv10002951m.g, Thhalv10002994m.g, Thhalv10003084m.g, Thhalv10003204m.g, Thhalv10003418m.g, Thhalv10003437m.g, Thhalv10003535m.g, Thhalv10003603m.g, Thhalv10003656m.g, Thhalv10003963m.g, Thhalv10003985m.g, Thhalv10004179m.g, Thhalv10004189m.g, Thhalv10004238m.g, Thhalv10004242m.g, Thhalv10004810m.g, Thhalv10004870m.g, Thhalv10005030m.g,
Thhalv10005054m.g, Thhalv10005068m.g, Thhalv10005130m.g, Thhalv10005136m.g, Thhalv10005157m.g, Thhalv10005449m.g, Thhalv10005616m.g, Thhalv10005685m.g, Thhalv10005836m.g, Thhalv10005904m.g, Thhalv10006043m.g, Thhalv10006264m.g, Thhalv10006314m.g, Thhalv10006440m.g, Thhalv10006503m.g, Thhalv10006804m.g, Thhalv10006808m.g, Thhalv10007103m.g, Thhalv10007386m.g, Thhalv10007559m.g, Thhalv10007713m.g, Thhalv10007780m.g, Thhalv10007882m.g, Thhalv10007949m.g, Thhalv10008010m.g,
Thhalv10008226m.g, Thhalv10008293m.g, Thhalv10008484m.g, Thhalv10008537m.g, Thhalv10008541m.g, Thhalv10008603m.g, Thhalv10008693m.g, Thhalv10008772m.g, Thhalv10008850m.g, Thhalv10008864m.g, Thhalv10008980m.g, Thhalv10009245m.g, Thhalv10009554m.g, Thhalv10009639m.g, Thhalv10009656m.g, Thhalv10009658m.g, Thhalv10009858m.g, Thhalv10009995m.g, Thhalv10010005m.g, Thhalv10010136m.g, Thhalv10010219m.g, Thhalv10010221m.g, Thhalv10010336m.g, Thhalv10010592m.g, Thhalv10010626m.g,
Thhalv10010733m.g, Thhalv10010762m.g, Thhalv10010821m.g, Thhalv10010852m.g, Thhalv10010940m.g, Thhalv10011123m.g, Thhalv10011139m.g, Thhalv10011293m.g, Thhalv10011317m.g, Thhalv10011392m.g, Thhalv10011425m.g, Thhalv10011692m.g, Thhalv10011873m.g, Thhalv10011947m.g, Thhalv10012032m.g, Thhalv10012048m.g, Thhalv10012049m.g, Thhalv10012132m.g, Thhalv10012155m.g, Thhalv10012256m.g, Thhalv10012318m.g, Thhalv10012392m.g, Thhalv10012450m.g, Thhalv10012470m.g, Thhalv10012750m.g,
Thhalv10012796m.g, Thhalv10013008m.g, Thhalv10013120m.g, Thhalv10013289m.g, Thhalv10013344m.g, Thhalv10013394m.g, Thhalv10013448m.g, Thhalv10013476m.g, Thhalv10013712m.g, Thhalv10013724m.g, Thhalv10013783m.g, Thhalv10013824m.g, Thhalv10013838m.g, Thhalv10013852m.g, Thhalv10014005m.g, Thhalv10014095m.g, Thhalv10014183m.g, Thhalv10014368m.g, Thhalv10014388m.g, Thhalv10014671m.g, Thhalv10014730m.g, Thhalv10014758m.g, Thhalv10014805m.g, Thhalv10014846m.g, Thhalv10014928m.g,
Thhalv10014984m.g, Thhalv10015006m.g, Thhalv10015022m.g, Thhalv10015026m.g, Thhalv10015274m.g, Thhalv10015408m.g, Thhalv10015431m.g, Thhalv10015673m.g, Thhalv10015833m.g, Thhalv10015947m.g, Thhalv10015948m.g, Thhalv10016200m.g, Thhalv10016216m.g, Thhalv10016406m.g, Thhalv10016429m.g, Thhalv10016840m.g, Thhalv10016879m.g, Thhalv10016922m.g, Thhalv10016946m.g, Thhalv10017029m.g, Thhalv10017338m.g, Thhalv10017341m.g, Thhalv10017408m.g, Thhalv10017462m.g, Thhalv10017619m.g,
Thhalv10017650m.g, Thhalv10017890m.g, Thhalv10017969m.g, Thhalv10018075m.g, Thhalv10018089m.g, Thhalv10018196m.g, Thhalv10018242m.g, Thhalv10018252m.g, Thhalv10018404m.g, Thhalv10018510m.g, Thhalv10018546m.g, Thhalv10018557m.g, Thhalv10018618m.g, Thhalv10018735m.g, Thhalv10018816m.g, Thhalv10018901m.g, Thhalv10018954m.g, Thhalv10019006m.g, Thhalv10019089m.g, Thhalv10019145m.g, Thhalv10019154m.g, Thhalv10019289m.g, Thhalv10019368m.g, Thhalv10019407m.g, Thhalv10019452m.g,
Thhalv10019483m.g, Thhalv10019513m.g, Thhalv10019542m.g, Thhalv10019619m.g, Thhalv10019760m.g, Thhalv10019837m.g, Thhalv10019895m.g, Thhalv10019983m.g, Thhalv10020049m.g, Thhalv10020120m.g, Thhalv10020209m.g, Thhalv10020219m.g, Thhalv10020278m.g, Thhalv10020323m.g, Thhalv10020472m.g, Thhalv10020512m.g, Thhalv10020719m.g, Thhalv10020720m.g, Thhalv10021012m.g, Thhalv10021074m.g, Thhalv10021140m.g, Thhalv10021210m.g, Thhalv10021327m.g, Thhalv10021464m.g, Thhalv10021465m.g,
Thhalv10021493m.g, Thhalv10021716m.g, Thhalv10021747m.g, Thhalv10021866m.g, Thhalv10021980m.g, Thhalv10022054m.g, Thhalv10022112m.g, Thhalv10022133m.g, Thhalv10022520m.g, Thhalv10022598m.g, Thhalv10022624m.g, Thhalv10022638m.g, Thhalv10022745m.g, Thhalv10022832m.g, Thhalv10022936m.g, Thhalv10022947m.g, Thhalv10023001m.g, Thhalv10023034m.g, Thhalv10023058m.g, Thhalv10023447m.g, Thhalv10023529m.g, Thhalv10023709m.g, Thhalv10023884m.g, Thhalv10023958m.g, Thhalv10023971m.g,
Thhalv10024286m.g, Thhalv10024382m.g, Thhalv10024428m.g, Thhalv10024437m.g, Thhalv10024791m.g, Thhalv10024884m.g, Thhalv10025084m.g, Thhalv10025112m.g, Thhalv10025143m.g, Thhalv10025170m.g, Thhalv10025229m.g, Thhalv10025320m.g, Thhalv10025460m.g, Thhalv10025618m.g, Thhalv10025749m.g, Thhalv10025820m.g, Thhalv10025824m.g, Thhalv10026094m.g, Thhalv10026153m.g, Thhalv10026205m.g, Thhalv10026211m.g, Thhalv10026389m.g, Thhalv10026569m.g, Thhalv10026713m.g, Thhalv10026719m.g,
Thhalv10026732m.g, Thhalv10026735m.g, Thhalv10026820m.g, Thhalv10026915m.g, Thhalv10026946m.g, Thhalv10026966m.g, Thhalv10026970m.g, Thhalv10026983m.g, Thhalv10027016m.g, Thhalv10027151m.g, Thhalv10027218m.g, Thhalv10027252m.g, Thhalv10027288m.g, Thhalv10027353m.g, Thhalv10027427m.g, Thhalv10027509m.g, Thhalv10027594m.g, Thhalv10027726m.g, Thhalv10027732m.g, Thhalv10027905m.g, Thhalv10027934m.g, Thhalv10028013m.g, Thhalv10028114m.g, Thhalv10028122m.g, Thhalv10028125m.g,
Thhalv10028140m.g, Thhalv10028212m.g, Thhalv10028222m.g, Thhalv10028317m.g, Thhalv10028632m.g, Thhalv10028769m.g, Thhalv10028781m.g, Thhalv10028875m.g, Thhalv10029004m.g, Thhalv10029230m.g, Thhalv10029337m.g, Thhalv10029345m.g

Regulon: Thhalv10023091m.g targets
